Pathway: Type I diabetes mellitus - Tachyglossus aculeatus (Australian echidna)
KEGG pathway tacu04940
Organism: Tachyglossus aculeatus (Australian echidna) (Eukaryotes > Animals > Mammals > Monotremata)
Projected from a reference pathway through KEGG orthologs, so not all of it need apply to this organism.
Only part of this genome's gene assignments is listed here.
Class: Human Diseases > Endocrine and metabolic disease

[Interactions and regulation (reference wiring, genes placed by orthology)]
CD86/119938136 [CD80] activates CD28.
119922250 [MHC2]/119922251 [MHC2] activates 119921075 [TRAV].
FASLG activates FAS.

[Genes]
CPE (119935635): carboxypeptidase E [K01294; EC 3.4.17.10]
GAD1 (119932253): glutamate decarboxylase [K01580; EC 4.1.1.15]
GAD2 (119936303): glutamate decarboxylase [K01580; EC 4.1.1.15]
119948824: glutamate decarboxylase [K01580; EC 4.1.1.15]
TNF (119947339): tumor necrosis factor superfamily, member 2 [K03156]
HSPD1 (119930827): chaperonin GroEL [K04077; EC 5.6.1.7]
119934109: interleukin 1 alpha [K04383]
FASLG (119938602): tumor necrosis factor ligand superfamily member 6 [K04389]
FAS (119925640): tumor necrosis factor receptor superfamily member 6 [K04390]
119934295: interleukin 1 beta [K04519]
INS (119943512): insulin [K04526]
IFNG (119936702): interferon gamma [K04687]
IL12A (119930961): interleukin 12A [K05406]
119938136: CD80 antigen [K05412]
CD86 (119938347): CD86 antigen [K05413]
IL12B (119949842): interleukin 12B [K05425]
119947609: interleukin 2 [K05429]
LTA (119946755): lymphotoxin alpha (TNF superfamily, member 1) [K05468]
CD28 (119930857): CD28 antigen [K06470]
119922250: LOW QUALITY PROTEIN: DLA class II histocompatibility antigen, DR-1 beta chain-like [K06752]
119922251: H-2 class II histocompatibility antigen, E-S beta chain isoform X1 [K06752]
PTPRN (119924461): receptor-type tyrosine-protein phosphatase N [K07817; EC 3.1.3.48]
PTPRN2 (119936113): receptor-type tyrosine-protein phosphatase N [K07817; EC 3.1.3.48]
119921075: T cell receptor alpha chain V region [K10784]
ICA1 (119947839): islet cell auto antigen 1 [K19863]
